7-cyano-7-deazaguanine biosynthesis in Oceanidesulfovibrio indonesiensis

Class: Purine metabolism. Proteins placed by automatic annotation (unreviewed entries).

Member: 6-carboxytetrahydropterin synthase (EC 4.1.2.50). Genes: queD (DPQ33_10660, A0A7M3MEI7)
  7,8-dihydroneopterin 3'-triphosphate + H2O = 6-carboxy-5,6,7,8-tetrahydropterin + triphosphate + acetaldehyde + 2 H(+) [RHEA:27966]
